C5-Branched dibasic acid metabolism - Schaalia meyeri
KEGG pathway amy00660
Organism: Schaalia meyeri (Prokaryotes > Bacteria > Actinomycetota > Schaalia)
The steps and any description are KEGG's general ones. This genome's genes are matched to them by orthology.
Class: Metabolism > Carbohydrate metabolism

[Reactions]
- Pyruvate => (S)-2-Acetolactate. (S)-2-Acetolactate + CO2 <=> 2 Pyruvate (R00226, EC 2.2.1.6). Catalysed by acetolactate synthase I/II/III large subunit: ADJ76_01830; acetolactate synthase I/III small subunit: ADJ76_01835.
- Itaconate <=> Itaconyl-CoA. ATP + Itaconate + CoA <=> ADP + Orthophosphate + Itaconyl-CoA (R02404, EC 6.2.1.5). Catalysed by succinyl-CoA synthetase alpha subunit: ADJ76_05760; succinyl-CoA synthetase beta subunit: ADJ76_05765.
